One subsystem of Hypericibacter-adhaerens (paromita98/RECONSTRUCTION-OF-GENOME-SCALE-METABOLIC-MODEL), a genome-scale metabolic model of Hypericibacter adhaerens: 4 reactions and 1 gene.

reaction | equation | compartment | EC | gene rule | PMID
L-Leucine:2-oxoglutarate aminotransferase | 2-Oxoglutarate + L-Leucine ⇌ L-Glutamate + 4MOP | cytosol | 2.6.1.42 | NZ_CP042582_1_1066852_1067685 | -
L-Valine:2-oxoglutarate aminotransferase | 2-Oxoglutarate + L-Valine ⇌ L-Glutamate + 3-Methyl-2-oxobutanoate | cytosol | 2.6.1.42 | NZ_CP042582_1_1066852_1067685 | -
L-Isoleucine:2-oxoglutarate aminotransferase | 2-Oxoglutarate + L-Isoleucine ⇌ L-Glutamate + 3MOP | cytosol | 2.6.1.42 | NZ_CP042582_1_1066852_1067685 | -
2-oxobutanoate:ferredoxin 2-oxidoreductase (CoA-propionylating) | CoA + 2-Oxobutyrate + 2 Oxidizedferredoxin → H+ + CO2 + Propionyl-CoA + 2 Reducedferredoxin | cytosol | 1.2.7.1, 1.2.7.2 | - | -

Subsystem: L-leucine degradation V (oxidative Stickland reaction)